Pathway: Exopolysaccharide biosynthesis - Neisseria zalophi
KEGG pathway nzl00543
Organism: Neisseria zalophi (Prokaryotes > Bacteria > Betaproteobacteria > Neisseria)
Derived from the reference map by orthology, which does not show that the pathway is active here.
Only part of this genome's gene assignments is listed here.
Class: Metabolism > Glycan biosynthesis and metabolism

Extracellular polysaccharides or exopolysaccharides (EPS) are diverse macromolecules synthesized by microorganisms and secreted into the surrounding environment. Major parts of biofilms for bacterial communities are formed by exopolysaccharides, such as colonic acid, alginate, Psl polysaccharide, poly-N-acetyl-glucosamine and vibrio polysaccharide. Other examples of EPSs include amylovoran and stewartan in plant-pathogenic bacteria, as well as industrially used xanthan.

Genes:
cysE (D0T92_02855): serine O-acetyltransferase [K00640; EC 2.3.1.30]
pgaC (D0T92_04320): poly-beta-1,6-N-acetyl-D-glucosamine synthase [K11936; EC 2.4.1.-]
